# Cellular respiration > pyruvate oxidation > mitochondrial pyruvate dehydrogenase complex > regulation

Organism: Brassica oleracea
Source: MapMan bin assignment (PLAZA 5.0)

Cellular respiration > pyruvate oxidation > mitochondrial pyruvate dehydrogenase complex > regulation > pyruvate dehydrogenase kinase (2):
- BolC3t16499H
- BolC5t34734H

Identifier: 2.2.1.4
Parent bin: Cellular respiration > pyruvate oxidation > mitochondrial pyruvate dehydrogenase complex
Child terms with annotated genes: Cellular respiration > pyruvate oxidation > mitochondrial pyruvate dehydrogenase complex > regulation > pyruvate dehydrogenase kinase (2)
